# RNA processing > mRNA silencing > transacting siRNA pathway > endoribonuclease (DCL4)

Organism: Petunia axillaris
Source: MapMan bin assignment (PLAZA 5.0)

Genes assigned to this bin (1):
- Peaxi162Scf00347g00328

Identifier: 16.9.1.3
Parent bin: RNA processing > mRNA silencing > transacting siRNA pathway
